Organism: Oceanidesulfovibrio indonesiensis. Proteins placed by automatic annotation (unreviewed entries).

Sub-pathway: UDP from UMP (UMPK route)
Step 1 of 1: UMP kinase (EC 2.7.4.22). Genes: pyrH (DPQ33_12945, A0A7M3MCN7)
  UMP + ATP = UDP + ADP [RHEA:24400]

Sub-pathway: CTP from UDP
Step 2 of 2: CTP synthase (glutamine hydrolyzing) (EC 6.3.4.2). Genes: pyrG (DPQ33_13785, A0A7M3MDE9)
  UTP + L-glutamine + ATP + H2O = CTP + L-glutamate + ADP + phosphate + 2 H(+) [RHEA:26426]
  UTP + NH4(+) + ATP = CTP + ADP + phosphate + 2 H(+) [RHEA:16597]
  L-glutamine + H2O = L-glutamate + NH4(+) [RHEA:15889]

Pathway: CTP biosynthesis via de novo pathway (pyrimidine metabolism) in Oceanidesulfovibrio indonesiensis.
